Pathway: Lysine degradation - Rubrobacter marinus
KEGG pathway rmar00310
Organism: Rubrobacter marinus (Prokaryotes > Bacteria > Actinomycetota > Rubrobacter)
Projected from a reference pathway through KEGG orthologs, so not all of it need apply to this organism.
Class: Metabolism > Amino acid metabolism

## Reactions
- 5-Aminopentanoate <=> 5-Oxopentanoate. 5-Aminopentanoate + 2-Oxoglutarate <=> 5-Oxopentanoate + L-Glutamate (R02274, EC 2.6.1.48). Catalysed by 4-aminobutyrate aminotransferase / (S)-3-amino-2-methylpropionate transaminase / 5-aminovalerate transaminase: gabT (GBA65_04080).
- 5-Oxopentanoate <=> Glutarate. 5-Oxopentanoate + NAD+ + H2O <=> Glutarate + NADH + H+ (R02401, EC 1.2.1.20). Catalysed by succinate-semialdehyde dehydrogenase / glutarate-semialdehyde dehydrogenase: GBA65_00375, GBA65_04075, GBA65_06305, GBA65_09750, GBA65_09805.
- (S)-2-Hydroxyglutarate => 2-Oxoglutarate. (S)-2-Hydroxyglutarate + Quinone <=> 2-Oxoglutarate + Hydroquinone (R12217, EC 1.1.5.13). Catalysed by (S)-2-hydroxyglutarate dehydrogenase: lhgO (GBA65_17040).
- Glutaryl-CoA => Crotonoyl-CoA. Glutaryl-CoA + Electron-transferring flavoprotein <=> Crotonoyl-CoA + Reduced electron-transferring flavoprotein + CO2 (R02488, EC 1.3.8.6). Catalysed by glutaryl-CoA dehydrogenase: GBA65_06260, GBA65_16645, GBA65_18880.
- Acetoacetyl-CoA => Acetyl-CoA. 2 Acetyl-CoA <=> CoA + Acetoacetyl-CoA (R00238, EC 2.3.1.9). Catalysed by acetyl-CoA C-acetyltransferase: GBA65_02050, GBA65_16390, GBA65_16670.
- Delta1-Piperideine-2-carboxylate => L-Pipecolate. L-Pipecolate + NADP+ <=> Delta1-Piperideine-2-carboxylate + NADPH + H+ (R02203, EC 1.5.1.1). Catalysed by 1-piperideine-2-carboxylate/1-pyrroline-2-carboxylate reductase [NAD(P)H]: GBA65_08750.
- [Dihydrolipoyllysine-residue succinyltransferase] S-glutaryldihydrolipoyllysine => Glutaryl-CoA. Glutaryl-CoA + Enzyme N6-(dihydrolipoyl)lysine <=> CoA + [Dihydrolipoyllysine-residue succinyltransferase] S-glutaryldihydrolipoyllysine (R02571, EC 2.3.1.61). Catalysed by 2-oxoglutarate dehydrogenase E2 component (dihydrolipoamide succinyltransferase): odhB (GBA65_18395).
- Enzyme N6-(dihydrolipoyl)lysine => Enzyme N6-(lipoyl)lysine. Enzyme N6-(dihydrolipoyl)lysine + NAD+ <=> Enzyme N6-(lipoyl)lysine + NADH + H+ (R07618, EC 1.8.1.4). Catalysed by dihydrolipoyl dehydrogenase: GBA65_18640.
- Delta1-Piperideine-2-carboxylate => L-Pipecolate. L-Pipecolate + NAD+ <=> Delta1-Piperideine-2-carboxylate + NADH + H+ (R02201, EC 1.5.1.1). Catalysed by 1-piperideine-2-carboxylate/1-pyrroline-2-carboxylate reductase [NAD(P)H]: GBA65_08750.
- 4-Trimethylammoniobutanal => 4-Trimethylammoniobutanoate. 4-Trimethylammoniobutanal + NAD+ + H2O <=> 4-Trimethylammoniobutanoate + NADH + H+ (R03283, EC 1.2.1.3). Catalysed by aldehyde dehydrogenase (NAD+): GBA65_08300.
